Organism: Parahaliea maris. Proteins placed by automatic annotation (unreviewed entries).

Member: dTDP-4-dehydrorhamnose reductase (EC 1.1.1.133). Genes: FV139_19260 (A0A5C8ZQ66), rfbD (FV139_08410, A0A5C8ZYK7)
  dTDP-beta-L-rhamnose + NADP(+) = dTDP-4-dehydro-beta-L-rhamnose + NADPH + H(+) [RHEA:21796]

Pathway: LPS O-antigen biosynthesis (bacterial outer membrane biogenesis) in Parahaliea maris.
